Pathway: Tyrosine metabolism - Alexandromys fortis (reed vole)
KEGG pathway mfot00350
Organism: Alexandromys fortis (reed vole) (Eukaryotes > Animals > Mammals > Rodents)
Derived from the reference map by orthology, which does not show that the pathway is active here.
Class: Metabolism > Amino acid metabolism

Tyrosine degradation, tyrosine => homogentisate (module M00044, complete in this genome)
(1) L-Tyrosine => 3-(4-Hydroxyphenyl)pyruvate. L-Tyrosine + 2-Oxoglutarate <=> 3-(4-Hydroxyphenyl)pyruvate + L-Glutamate (R00734, EC 2.6.1.1, 2.6.1.5). Catalysed by tyrosine aminotransferase: Tat (126502487); aspartate aminotransferase, cytoplasmic: Got1l1 (126504451), Got1 (126504685); aspartate aminotransferase, mitochondrial: Got2 (126502729). Alternatively: L-Tyrosine + H2O + Oxygen <=> 3-(4-Hydroxyphenyl)pyruvate + Ammonia + Hydrogen peroxide (R00729, EC 1.4.3.2). Catalysed by L-amino-acid oxidase: 126492502, 126513079, Il4i1 (126488192), 126494328.
(2) 3-(4-Hydroxyphenyl)pyruvate => Homogentisate. 3-(4-Hydroxyphenyl)pyruvate + Oxygen <=> Homogentisate + CO2 (R02521, EC 1.13.11.27). Catalysed by 4-hydroxyphenylpyruvate dioxygenase: Hpd (126504212).
(3) Homogentisate => 4-Maleylacetoacetate. Homogentisate + Oxygen <=> 4-Maleylacetoacetate (R02519, EC 1.13.11.5). Catalysed by homogentisate 1,2-dioxygenase: Hgd (126505619).
(4) 4-Maleylacetoacetate <=> 4-Fumarylacetoacetate (R03181, EC 5.2.1.2). Catalysed by maleylacetoacetate isomerase: Gstz1 (126507773).
(5) 4-Fumarylacetoacetate => Acetoacetate + Fumarate. Acetoacetate + Fumarate <=> 4-Fumarylacetoacetate + H2O (R01364, EC 3.7.1.2). Catalysed by fumarylacetoacetase: Fah (126508639).

Catecholamine biosynthesis, tyrosine => dopamine => noradrenaline => adrenaline (module M00042, complete in this genome)
(1) L-Tyrosine => 3,4-Dihydroxy-L-phenylalanine. L-Tyrosine + Oxygen <=> 3,4-Dihydroxy-L-phenylalanine + H2O (R00731, EC 1.14.18.1). Catalysed by tyrosinase: Tyr (126491512). Alternatively: Tetrahydrobiopterin + L-Tyrosine + Oxygen <=> 3,4-Dihydroxy-L-phenylalanine + Dihydrobiopterin + H2O (R01815, EC 1.14.16.2). Catalysed by tyrosine 3-monooxygenase: Th (126498125).
(2) 3,4-Dihydroxy-L-phenylalanine => Dopamine. 3,4-Dihydroxy-L-phenylalanine <=> Dopamine + CO2 (R02080, EC 4.1.1.28). Catalysed by aromatic-L-amino-acid/L-tryptophan decarboxylase: Ddc (126500922).
(3) Dopamine => L-Noradrenaline. Dopamine + 2 Ascorbate + Oxygen <=> L-Noradrenaline + 2 Monodehydroascorbate + H2O (R02535, EC 1.14.17.1). Catalysed by dopamine beta-monooxygenase: Dbh (126509477).
(4) L-Noradrenaline => L-Adrenaline. S-Adenosyl-L-methionine + L-Noradrenaline <=> S-Adenosyl-L-homocysteine + L-Adrenaline (R02533, EC 2.1.1.28). Catalysed by phenylethanolamine N-methyltransferase: Pnmt (126510548).

Thyroid hormone biosynthesis, tyrosine => triiodothyronine/thyroxine (module M00043, complete in this genome)
(1) L-Tyrosine => 3-Iodo-L-tyrosine. Hydroiodic acid + 3-Iodo-L-tyrosine <=> Iodine + L-Tyrosine (R03539, EC 1.11.1.8). Catalysed by thyroid peroxidase: Tpo (126491107).
(2) 3-Iodo-L-tyrosine => 3,5-Diiodo-L-tyrosine. Hydroiodic acid + 3,5-Diiodo-L-tyrosine <=> 3-Iodo-L-tyrosine + Iodine (R03973, EC 1.11.1.8). Catalysed by thyroid peroxidase: Tpo.
(3) 3,5-Diiodo-L-tyrosine => Triiodothyronine. 3-Iodo-L-tyrosine + 3,5-Diiodo-L-tyrosine + Hydrogen peroxide <=> Triiodothyronine + Dehydroalanine + 2 H2O (R03953, EC 1.11.1.8). Catalysed by thyroid peroxidase: Tpo.
(4) From the product of step 2: 3,5-Diiodo-L-tyrosine => Thyroxine. 2 3,5-Diiodo-L-tyrosine + Hydrogen peroxide <=> Thyroxine + Dehydroalanine + 2 H2O (R03208, EC 1.11.1.8). Catalysed by thyroid peroxidase: Tpo.

Further reactions
- 3,4-Dihydroxyphenylacetaldehyde => 3,4-Dihydroxyphenylacetate. 3,4-Dihydroxyphenylacetaldehyde + NAD+ + H2O <=> 3,4-Dihydroxyphenylacetate + NADH + H+ (R03300, EC 1.2.1.5). Catalysed by aldehyde dehydrogenase (NAD(P)+): Aldh3b1 (126498624), Aldh3a1 (126514657), 126498443, 126498444.
- 3,4-Dihydroxyphenylacetate => Homovanillate. S-Adenosyl-L-methionine + 3,4-Dihydroxyphenylacetate <=> S-Adenosyl-L-homocysteine + Homovanillate (R03304, EC 2.1.1.6). Catalysed by catechol O-methyltransferase: Tomt (126488833), Comt (126489044).
- 3,4-Dihydroxyphenylacetaldehyde => 3,4-Dihydroxyphenylacetate. 3,4-Dihydroxyphenylacetaldehyde + NADP+ + H2O <=> 3,4-Dihydroxyphenylacetate + NADPH + H+ (R03302, EC 1.2.1.5). Catalysed by aldehyde dehydrogenase (NAD(P)+): Aldh3b1, Aldh3a1, 126498443, 126498444.
- L-Dopachrome <=> 5,6-Dihydroxyindole-2-carboxylate (R03673, EC 5.3.3.12). Catalysed by dopachrome tautomerase: Dct (126506680).
- 5,6-Dihydroxyindole-2-carboxylate => 5,6-Indolequinone-2-carboxylic acid. 2 5,6-Dihydroxyindole-2-carboxylate + Oxygen <=> 2 5,6-Indolequinone-2-carboxylic acid + 2 H2O (R08965, EC 1.14.18.-). Catalysed by tyrosinase-related protein 1: Tyrp1 (126510754).
- 5,6-Dihydroxyindole => Indole-5,6-quinone. 2 5,6-Dihydroxyindole + Oxygen <=> 2 Indole-5,6-quinone + 2 H2O (R04884, EC 1.14.18.1). Catalysed by tyrosinase: Tyr.
- L-Tyrosine => Tyramine. L-Tyrosine <=> Tyramine + CO2 (R00736, EC 4.1.1.28). Catalysed by aromatic-L-amino-acid/L-tryptophan decarboxylase: Ddc.
- Tyramine => 4-Hydroxyphenylacetaldehyde. Tyramine + H2O + Oxygen <=> 4-Hydroxyphenylacetaldehyde + Ammonia + Hydrogen peroxide (R02382, EC 1.4.3.21, 1.4.3.4). Catalysed by monoamine oxidase: Maoa (126512830), Maob (126512832); primary-amine oxidase: Aoc3 (126510113), Aoc2 (126510114).
- 4-Hydroxyphenylacetaldehyde <=> 4-Hydroxyphenylacetate. 4-Hydroxyphenylacetaldehyde + NAD+ + H2O <=> 4-Hydroxyphenylacetate + NADH + H+ (R02695, EC 1.2.1.5). Catalysed by aldehyde dehydrogenase (NAD(P)+): Aldh3b1, Aldh3a1, 126498443, 126498444.
- 3-Fumarylpyruvate => Pyruvate + Fumarate. 3-Fumarylpyruvate + H2O <=> Fumarate + Pyruvate (R01085, EC 3.7.1.5). Catalysed by acylpyruvate hydrolase: Fahd1 (126489361).
- Gentisate aldehyde => 2,5-Dihydroxybenzoate. 2,5-Dihydroxybenzoate + Hydrogen peroxide <=> Gentisate aldehyde + Oxygen + H2O (R02657, EC 1.2.3.1). Catalysed by aldehyde oxidase: 126511776, 126511844, 126511892.
- 4-Hydroxyphenylacetaldehyde <=> 4-Hydroxyphenylacetate. 4-Hydroxyphenylacetaldehyde + NADP+ + H2O <=> 4-Hydroxyphenylacetate + NADPH + H+ (R02697, EC 1.2.1.5). Catalysed by aldehyde dehydrogenase (NAD(P)+): Aldh3b1, Aldh3a1, 126498443, 126498444.
- L-Tyrosine => Dopaquinone. 3,4-Dihydroxy-L-phenylalanine + L-Tyrosine + Oxygen <=> Dopaquinone + 3,4-Dihydroxy-L-phenylalanine + H2O (R02078, EC 1.14.18.1). Catalysed by tyrosinase: Tyr.
- 3-(4-Hydroxyphenyl)pyruvate <=> 2-Hydroxy-3-(4-hydroxyphenyl)propenoate (R03342, EC 5.3.2.1). Catalysed by phenylpyruvate tautomerase: 126488691, Mif (126502305).
- Dopamine => 3,4-Dihydroxyphenylacetaldehyde. Dopamine + H2O + Oxygen <=> 3,4-Dihydroxyphenylacetaldehyde + Ammonia + Hydrogen peroxide (R04300, EC 1.4.3.21, 1.4.3.4). Catalysed by monoamine oxidase: Maoa, Maob; primary-amine oxidase: Aoc3, Aoc2.
- Dopamine => 3-Methoxytyramine. S-Adenosyl-L-methionine + Dopamine <=> S-Adenosyl-L-homocysteine + 3-Methoxytyramine (R04301, EC 2.1.1.6). Catalysed by catechol O-methyltransferase: Tomt, Comt.
- 3-Methoxytyramine => 3-Methoxy-4-hydroxyphenylacetaldehyde. 3-Methoxytyramine + H2O + Oxygen <=> 3-Methoxy-4-hydroxyphenylacetaldehyde + Hydrogen peroxide + Ammonia (R04890, EC 1.4.3.4). Catalysed by monoamine oxidase: Maoa, Maob.
- 3-Methoxy-4-hydroxyphenylacetaldehyde => Homovanillate. 3-Methoxy-4-hydroxyphenylacetaldehyde + NAD+ + H2O <=> Homovanillate + NADH + H+ (R04888, EC 1.2.1.5). Catalysed by aldehyde dehydrogenase (NAD(P)+): Aldh3b1, Aldh3a1, 126498443, 126498444.
- 3-Methoxy-4-hydroxyphenylacetaldehyde => Homovanillate. 3-Methoxy-4-hydroxyphenylacetaldehyde + NADP+ + H2O <=> Homovanillate + NADPH + H+ (R04889, EC 1.2.1.5). Catalysed by aldehyde dehydrogenase (NAD(P)+): Aldh3b1, Aldh3a1, 126498443, 126498444.
- L-Noradrenaline => 3,4-Dihydroxymandelaldehyde. L-Noradrenaline + H2O + Oxygen <=> 3,4-Dihydroxymandelaldehyde + Ammonia + Hydrogen peroxide (R02532, EC 1.4.3.4). Catalysed by monoamine oxidase: Maoa, Maob.
- 3,4-Dihydroxymandelaldehyde <=> 3,4-Dihydroxymandelate. 3,4-Dihydroxymandelaldehyde + NAD+ + H2O <=> 3,4-Dihydroxymandelate + NADH + H+ (R04882, EC 1.2.1.5). Catalysed by aldehyde dehydrogenase (NAD(P)+): Aldh3b1, Aldh3a1, 126498443, 126498444.
- 3,4-Dihydroxymandelate <=> 3-Methoxy-4-hydroxymandelate. S-Adenosyl-L-methionine + 3,4-Dihydroxymandelate <=> S-Adenosyl-L-homocysteine + 3-Methoxy-4-hydroxymandelate (R04887, EC 2.1.1.6). Catalysed by catechol O-methyltransferase: Tomt, Comt.
- 3,4-Dihydroxymandelaldehyde <=> 3,4-Dihydroxymandelate. 3,4-Dihydroxymandelaldehyde + NADP+ + H2O <=> 3,4-Dihydroxymandelate + NADPH + H+ (R04883, EC 1.2.1.5). Catalysed by aldehyde dehydrogenase (NAD(P)+): Aldh3b1, Aldh3a1, 126498443, 126498444.
- L-Noradrenaline => L-Normetanephrine. S-Adenosyl-L-methionine + L-Noradrenaline <=> S-Adenosyl-L-homocysteine + L-Normetanephrine (R02534, EC 2.1.1.6). Catalysed by catechol O-methyltransferase: Tomt, Comt.
- L-Normetanephrine => 3-Methoxy-4-hydroxyphenylglycolaldehyde. L-Normetanephrine + H2O + Oxygen <=> 3-Methoxy-4-hydroxyphenylglycolaldehyde + Ammonia + Hydrogen peroxide (R04893, EC 1.4.3.4). Catalysed by monoamine oxidase: Maoa, Maob.
- 3-Methoxy-4-hydroxyphenylglycolaldehyde => 3-Methoxy-4-hydroxymandelate. 3-Methoxy-4-hydroxyphenylglycolaldehyde + NAD+ + H2O <=> 3-Methoxy-4-hydroxymandelate + NADH + H+ (R04891, EC 1.2.1.5). Catalysed by aldehyde dehydrogenase (NAD(P)+): Aldh3b1, Aldh3a1, 126498443, 126498444.
- 3-Methoxy-4-hydroxyphenylglycolaldehyde => 3-Methoxy-4-hydroxymandelate. 3-Methoxy-4-hydroxyphenylglycolaldehyde + NADP+ + H2O <=> 3-Methoxy-4-hydroxymandelate + NADPH + H+ (R04892, EC 1.2.1.5). Catalysed by aldehyde dehydrogenase (NAD(P)+): Aldh3b1, Aldh3a1, 126498443, 126498444.
- L-Adrenaline => 3,4-Dihydroxymandelaldehyde. L-Adrenaline + H2O + Oxygen <=> 3,4-Dihydroxymandelaldehyde + Methylamine + Hydrogen peroxide (R02919, EC 1.4.3.4). Catalysed by monoamine oxidase: Maoa, Maob.
- L-Adrenaline => L-Metanephrine. S-Adenosyl-L-methionine + L-Adrenaline <=> S-Adenosyl-L-homocysteine + L-Metanephrine (R02920, EC 2.1.1.6). Catalysed by catechol O-methyltransferase: Tomt, Comt.
- L-Metanephrine => 3-Methoxy-4-hydroxyphenylglycolaldehyde. L-Metanephrine + H2O + Oxygen <=> 3-Methoxy-4-hydroxyphenylglycolaldehyde + Hydrogen peroxide + Methylamine (R04894, EC 1.4.3.4). Catalysed by monoamine oxidase: Maoa, Maob.
- 3,4-Dihydroxyphenylethyleneglycol <=> 3,4-Dihydroxymandelaldehyde. 3,4-Dihydroxyphenylethyleneglycol + NAD+ <=> 3,4-Dihydroxymandelaldehyde + NADH + H+ (R04880, EC 1.1.1.1). Catalysed by S-(hydroxymethyl)glutathione dehydrogenase / alcohol dehydrogenase: 126512462, 126488347; alcohol dehydrogenase 1/7: 126488345, 126496003, 126491271, Adh7 (126491273); alcohol dehydrogenase 6: 126488339; alcohol dehydrogenase 4: Adh4 (126488344).
- 3,4-Dihydroxyphenylethyleneglycol => 3-Methoxy-4-hydroxyphenylethyleneglycol. S-Adenosyl-L-methionine + 3,4-Dihydroxyphenylethyleneglycol <=> S-Adenosyl-L-homocysteine + 3-Methoxy-4-hydroxyphenylethyleneglycol (R04881, EC 2.1.1.6). Catalysed by catechol O-methyltransferase: Tomt, Comt.

Compounds on the reference map, across all species
Pyruvate; Succinate; L-Tyrosine; Fumarate; Phenol; Acetoacetate; Succinate semialdehyde; 3,4-Dihydroxy-L-phenylalanine; Tyramine; Hydroquinone; Homogentisate; L-Noradrenaline; 2,5-Dihydroxybenzoate; 4-Hydroxyphenylacetate; L-Adrenaline; 4-Coumarate; Dopaquinone; 4-Maleylacetoacetate; 3,5-Diiodo-L-tyrosine; 4-Fumarylacetoacetate; 3,4-Dihydroxyphenylacetate; 3-(4-Hydroxyphenyl)pyruvate; Maleic acid; L-Dopachrome; Thyroxine; Rosmarinate; Maleylpyruvate; N-Methyltyramine; Triiodothyronine; 3-Fumarylpyruvate; 3-Iodo-L-tyrosine; 2-Oxohept-3-enedioate; 4-Chlorophenylacetate; Dopamine; 4-Hydroxyphenylacetaldehyde; (R)-3-(4-Hydroxyphenyl)lactate; 3,4-Dihydroxyphenylacetaldehyde; 3-(3,4-Dihydroxyphenyl)pyruvate; 5-Carboxy-2-oxohept-3-enedioate; 5,6-Dihydroxyindole-2-carboxylate; 5-Carboxymethyl-2-hydroxymuconate; 3-Amino-3-(4-hydroxyphenyl)propanoate; 2-Hydroxy-5-carboxymethylmuconate semialdehyde; 4-(L-Alanin-3-yl)-2-hydroxy-cis,cis-muconate 6-semialdehyde; 5-(L-Alanin-3-yl)-2-hydroxy-cis,cis-muconate 6-semialdehyde; 4-Hydroxyphenylacetyl-CoA; 2-Hydroxy-3-(4-hydroxyphenyl)propenoate; 3,4-Dihydroxyphenylethyleneglycol; 3,4-Dihydroxymandelaldehyde; 5,6-Dihydroxyindole; Indole-5,6-quinone; 3,4-Dihydroxymandelate; 3-Methoxy-4-hydroxyphenylacetaldehyde; Homovanillate; 3-Methoxy-4-hydroxyphenylglycolaldehyde; 3-Methoxy-4-hydroxymandelate; Gentisate aldehyde; 3-Methoxytyramine; L-Metanephrine; L-Normetanephrine; 3-Hydroxyphenylacetate; 3-Methoxy-4-hydroxyphenylethyleneglycol; 4-Hydroxyphenylacetylglutamic acid; p-Hydroxyphenylacetylglycine; 2-Hydroxyhepta-2,4-dienedioate; 2-Carboxy-2,3-dihydro-5,6-dihydroxyindole; 4-Hydroxyphenylethanol; Salidroside; Stizolobate; Stizolobinate; Hordenine; 2,4-Dihydroxyhept-2-enedioate; 3,4-Dihydroxyphenylpropanoate; Cysteinyldopa; Phaeomelanin; Eumelanin; 5,6-Indolequinone-2-carboxylic acid; (R)-3-(3,4-Dihydroxyphenyl)lactate

Modules complete in this genome
- Thyroid hormone biosynthesis, tyrosine => triiodothyronine/thyroxine (M00043)
- Catecholamine biosynthesis, tyrosine => dopamine => noradrenaline => adrenaline (M00042)
- Tyrosine degradation, tyrosine => homogentisate (M00044)

Related pathways
- Citrate cycle (TCA cycle); Phenylalanine metabolism; Phenylalanine, tyrosine and tryptophan biosynthesis; Pyruvate metabolism; Butanoate metabolism
